UMP biosynthesis via salvage pathway in Fibrisoma montanum

Class: Pyrimidine metabolism. Proteins placed by automatic annotation (unreviewed entries).

Other members. Genes: DYU11_05130 (A0A418MJS5)
